Pathway: Glutathione metabolism - Paenibacillus lentus
KEGG pathway plen00480
Organism: Paenibacillus lentus (Prokaryotes > Bacteria > Bacilli > Paenibacillus)
The steps and any description are KEGG's general ones. This genome's genes are matched to them by orthology.
Class: Metabolism > Metabolism of other amino acids

[Glutathione biosynthesis, glutamate => glutathione (module M00118, partly present)]
Step 1: L-Glutamate => gamma-L-Glutamyl-L-cysteine. ATP + L-Glutamate + L-Cysteine <=> ADP + Orthophosphate + gamma-L-Glutamyl-L-cysteine (R00894, EC 6.3.2.2). Catalysed by glutamate---cysteine ligase: gshB (EIM92_16150).
Step 2: gamma-L-Glutamyl-L-cysteine => Glutathione. ATP + gamma-L-Glutamyl-L-cysteine + Glycine <=> ADP + Orthophosphate + Glutathione (R00497, EC 6.3.2.3). Catalysed by glutamate---cysteine ligase / glutathione synthase: gshB.

[Further reactions]
Glutathione => Glutathione disulfide. Hydrogen peroxide + 2 Glutathione <=> Glutathione disulfide + 2 H2O (R00274, EC 1.11.1.9). Catalysed by glutathione peroxidase: EIM92_21560, EIM92_10035, EIM92_02945.
NADP+ => NADPH. Isocitrate + NADP+ <=> 2-Oxoglutarate + CO2 + NADPH + H+ (R00267, EC 1.1.1.42). Catalysed by isocitrate dehydrogenase: EIM92_19565.
NADP+ => NADPH. 6-Phospho-D-gluconate + NADP+ <=> D-Ribulose 5-phosphate + CO2 + NADPH + H+ (R01528, EC 1.1.1.44). Catalysed by 6-phosphogluconate dehydrogenase: gndA (EIM92_12960), gnd (EIM92_04690).
NADP+ => NADPH. beta-D-Glucose 6-phosphate + NADP+ <=> D-Glucono-1,5-lactone 6-phosphate + NADPH + H+ (R02736, EC 1.1.1.363, 1.1.1.49). Catalysed by glucose-6-phosphate 1-dehydrogenase: EIM92_08495.
Putrescine => Spermidine. S-Adenosylmethioninamine + Putrescine <=> 5'-Methylthioadenosine + Spermidine (R01920, EC 2.5.1.16). Catalysed by spermidine synthase: EIM92_04100, EIM92_22150.
Cadaverine => Aminopropylcadaverine. S-Adenosylmethioninamine + Cadaverine <=> 5'-Methylthioadenosine + Aminopropylcadaverine (R08359, EC 2.5.1.16). Catalysed by spermidine synthase: EIM92_04100, EIM92_22150.
